EMBL GEMs Maricaulis salignorans DSM 16077: Inorganic Ion Transport and Metabolism
Organism: Maricaulis salignorans DSM 16077
33 reactions and 27 genes.
The model file names no subsystems; reactions are grouped by the subsystem or pathway that their identifiers have in BiGG, VMH, KEGG or MetaCyc, so a group may be only a fragment of its pathway.

1. Arsenate reductase (ASR), EC 1.20.4.1
   Arsenate + 2 Reduced glutathione → Arsenite + Oxidized glutathione + H2O  (cytosol)
   Genes: WP_091764943.1

2. Calcium / sodium antiporter (1:1) (CAt6pp)
   Calcium [cytosol] + Sodium [periplasm] ⇌ Sodium [cytosol] + Calcium [periplasm]
   Genes: WP_091770116.1

3. Chloride transport out via proton antiport (2:1) (periplasm) (CLt3_2pp)
   H+ [cytosol] + 2 Chloride [periplasm] → 2 Chloride [cytosol] + H+ [periplasm]
   Genes: WP_091769883.1

4. Cobalt (Co+2) transport out via proton antiport (periplasm) (COBALT2t3pp)
   Co2+ [cytosol] + H+ [periplasm] → H+ [cytosol] + Co2+ [periplasm]
   Genes: WP_091771784.1

5. Cuprous Oxidase (Cu+1) (CU1Opp), EC 1.16.3
   4 Cu+ + 4 H+ + O2 → 4 Cu2+ + 2 H2O  (periplasm)
   Genes: WP_091771509.1

6. Copper transport in via permease (no H+) (CU2tpp)
   Cu2+ [periplasm] → Cu2+ [cytosol]

7. Copper (Cu+2) ABC transporter (periplasm) (CU2abcpp), EC 3.6.3.4
   ATP [cytosol] + Cu2+ [cytosol] + H2O [cytosol] → ADP [cytosol] + H+ [cytosol] + Phosphate [cytosol] + Cu2+ [periplasm]
   Genes: WP_091771507.1

8. Fe-enterobactin transport via ABC system (periplasm) (FEENTERabcpp), EC 3.6.3.34
   ATP [cytosol] + H2O [cytosol] + Fe-enterobactin [periplasm] → ADP [cytosol] + Fe-enterobactin [cytosol] + H+ [cytosol] + Phosphate [cytosol]

9. Fe-enterobactin reduction (Fe(III)-unloading) (FEENTERR2)
   2 Fe-enterobactin + Reduced FMN → 2 Enterochelin + 2 Fe2+ + FMN + 2 H+  (cytosol)

10. Iron (Fe+2) transport out via proton antiport (periplasm) (FE2t3pp)
   Fe2+ [cytosol] + H+ [periplasm] → H+ [cytosol] + Fe2+ [periplasm]
   Genes: WP_091771784.1

11. Iron (II) transport via ABC system (periplasm) (FE2abcpp)
   ATP [cytosol] + H2O [cytosol] + Fe2+ [periplasm] → ADP [cytosol] + Fe2+ [cytosol] + H+ [cytosol] + Phosphate [cytosol]
   Genes: WP_091765340.1 or WP_091767117.1

12. Ferroxidase (FEROpp), EC 1.16.3.1
   4 Fe2+ + 4 H+ + O2 → 4 Fe3+ + 2 H2O  (periplasm)
   Genes: WP_091771509.1

13. Iron (III) transport via ABC system (periplasm to cytoplasm) (FE3abcpp), EC 3.6.3.30
   ATP [cytosol] + H2O [cytosol] + Fe3+ [periplasm] → ADP [cytosol] + Fe3+ [cytosol] + H+ [cytosol] + Phosphate [cytosol]
   Genes: WP_091767816.1 and WP_091767819.1 and WP_091768161.1

14. Enterochelin transport (secretion periplasm) (FEENTERtex)
   Enterochelin [periplasm] + H+ [periplasm] → H+ [cytosol] + Enterochelin [extracellular space]
   Genes: WP_091767746.1

15. Magnesium (Mg+2) ABC transporter (ubtake, periplasm) (MG2uabcpp), EC 3.6.3.2
   ATP [cytosol] + H2O [cytosol] + Magnesium [periplasm] → ADP [cytosol] + H+ [cytosol] + Magnesium [cytosol] + Phosphate [cytosol]
   Genes: WP_091771675.1

16. Manganese (Mn+2) transport out via proton antiport (periplasm) (MN2t3pp)
   Mn2+ [cytosol] + H+ [periplasm] → H+ [cytosol] + Mn2+ [periplasm]
   Genes: WP_091771784.1

17. Molybdate transport via ABC system (periplasm) (MOBDabcpp), EC 3.6.3.29
   ATP [cytosol] + H2O [cytosol] + Molybdate [periplasm] → ADP [cytosol] + H+ [cytosol] + Molybdate [cytosol] + Phosphate [cytosol]
   Genes: WP_091765237.1 and WP_091765240.1

18. Sodium transport out via proton antiport (cytoplasm to periplasm) (NAt3pp)
   Sodium [cytosol] + H+ [periplasm] → H+ [cytosol] + Sodium [periplasm]
   Genes: WP_091764965.1 or WP_091770039.1

19. Ammonia reversible transport (periplasm) (NH4tpp)
   Ammonium [periplasm] ⇌ Ammonium [cytosol]
   Genes: WP_091766843.1 (can also be spontaneous)

20. Nickle (Ni+2) transport out via proton antiport (periplasm) (NI2t3pp)
   Nickel [cytosol] + H+ [periplasm] → H+ [cytosol] + Nickel [periplasm]
   Genes: WP_091771784.1

21. O2 transport via diffusion (periplasm) (O2tpp)
   O2 [periplasm] ⇌ O2 [cytosol]
   Genes: none (spontaneous)

22. Salmochelin S4 Fe III transport via ABC system periplasm (SALCHS4FEabcpp)
   ATP [cytosol] + H2O [cytosol] + Salmochelin-S4-Fe-III [periplasm] → ADP [cytosol] + H+ [cytosol] + Phosphate [cytosol] + Salmochelin-S4-Fe-III [cytosol]

23. Salmochelin S4 Fe III reduction Fe III unloading (SALCHS4FER2)
   Reduced FMN + 2 Salmochelin-S4-Fe-III → 2 Fe2+ + FMN + 2 H+ + 2 Salmochelin-S4  (cytosol)

24. Salmochelin S4 transport secretion periplasm (SALCHS4tex)
   H+ [periplasm] + Salmochelin-S4 [periplasm] → H+ [cytosol] + Salmochelin-S4 [extracellular space]

25. Sulfate transport in via proton symport (periplasm to cytoplasm) (SO4t2pp)
   H+ [periplasm] + Sulfate [periplasm] → H+ [cytosol] + Sulfate [cytosol]
   Genes: WP_091770701.1

26. Cadmium (Cd+2) transport out via proton antiport (periplasm) (CD2t3pp)
   Cadmium [cytosol] + H+ [periplasm] → H+ [cytosol] + Cadmium [periplasm]
   Genes: WP_091771784.1

27. Cadmium (+2) transport in via permease (no H+) (CD2tpp)
   Cadmium [periplasm] → Cadmium [cytosol]

28. Potassium transport in via proton symport (periplasm) (Kt2pp)
   H+ [periplasm] + Potassium [periplasm] → H+ [cytosol] + Potassium [cytosol]
   Genes: WP_091767110.1 or (WP_091767110.1 and WP_091771862.1)

29. Potassium transport out via proton antiport (periplasm) (Kt3pp)
   Potassium [cytosol] + H+ [periplasm] → H+ [cytosol] + Potassium [periplasm]
   Genes: WP_091770713.1 or WP_091771955.1

30. Nitrite transport in via proton symport, reversible (periplasm) (NO2t2rpp)
   H+ [periplasm] + Nitrite [periplasm] ⇌ H+ [cytosol] + Nitrite [cytosol]
   Genes: WP_091765486.1

31. Nitrate transport in via nitrite antiport (periplasm) (NO3t7pp)
   Nitrite [cytosol] + Nitrate [periplasm] → Nitrate [cytosol] + Nitrite [periplasm]
   Genes: WP_091765486.1

32. Zinc (Zn+2) transport out via proton antiport (periplasm) (ZN2t3pp)
   Zinc [cytosol] + H+ [periplasm] → H+ [cytosol] + Zinc [periplasm]
   Genes: WP_091771784.1

33. Zinc (Zn+2) transport via ABC system (periplasm) (ZNabcpp), EC 3.6.3.5
   ATP [cytosol] + H2O [cytosol] + Zinc [periplasm] → ADP [cytosol] + H+ [cytosol] + Phosphate [cytosol] + Zinc [cytosol]
   Genes: WP_091765691.1 and WP_091765694.1 and WP_091765764.1

Genes: WP_091764943.1, WP_091770116.1, WP_091771784.1, WP_091769883.1, WP_091771509.1, WP_091771507.1, WP_091765340.1, WP_091767117.1, WP_091767816.1, WP_091767819.1, WP_091768161.1, WP_091767746.1, WP_091767110.1, WP_091771862.1, WP_091770713.1, WP_091771955.1, WP_091771675.1, WP_091765237.1, WP_091765240.1, WP_091764965.1, WP_091770039.1, WP_091766843.1, WP_091765486.1, WP_091770701.1, WP_091765691.1, WP_091765694.1, WP_091765764.1